EMBL GEMs Fictibacillus gelatini DSM 15865: Fatty acid synthesis
Organism: Fictibacillus gelatini DSM 15865
4 reactions and 6 genes.
The model file names no subsystems; reactions are grouped by the subsystem or pathway that their identifiers have in BiGG, VMH, KEGG or MetaCyc, so a group may be only a fragment of its pathway.

reaction | equation | compartment | EC | gene rule | PMID
FASC200ACP: Fatty acid biosynthesis (n-C20:0) | 3 H+ + Malonyl-[acyl-carrier protein] + 2 NADPH + Octadecanoyl-ACP (n-C18:0ACP) -> Acyl carrier protein + CO2 + H2O + 2 NADP+ + Eicosanoyl-ACP (n-C20:0) | cytosol | - | - | -
KAS13: B-ketoacyl synthetase (octadecanoate) | Acetyl-CoA + 23 H+ + 8 Malonyl-CoA + 16 NADPH -> 8 CO2 + 9 CoA + 7 H2O + 16 NADP+ + Octadecanoate (n-C18:0) | cytosol | 2.3.1.41 | WP_026675905.1 and WP_026675906.1 and WP_026676111.1 and WP_026676862.1 and WP_026677330.1 and WP_026679342.1 | -
KAS17: B-ketoacyl synthetase (n-C18:1) | Acetyl-CoA + 22 H+ + 8 Malonyl-CoA + 15 NADPH -> 8 CO2 + 9 CoA + 7 H2O + 15 NADP+ + Octadecenoate (n-C18:1) | cytosol | - | WP_026675905.1 and WP_026675906.1 and WP_026676111.1 and WP_026676862.1 and WP_026677330.1 and WP_026679342.1 | -
KAS7: B-ketoacyl synthetase (n-C16:1) | Acetyl-CoA + 19 H+ + 7 Malonyl-CoA + 13 NADPH -> 7 CO2 + 8 CoA + 6 H2O + Hexadecenoate (n-C16:1) + 13 NADP+ | cytosol | - | WP_026675905.1 and WP_026675906.1 and WP_026676111.1 and WP_026676862.1 and WP_026677330.1 and WP_026679342.1 | -

Genes: WP_026675905.1, WP_026675906.1, WP_026676111.1, WP_026676862.1, WP_026677330.1, WP_026679342.1